# Amino acid metabolism > degradation > threonine

Organism: Chenopodium quinoa
Source: MapMan bin assignment (PLAZA 5.0)

Amino acid metabolism > degradation > threonine > threonine aldolase (2):
AUR62004850, LOC110704567

Amino acid metabolism > degradation > threonine > threonine dehydratase (2):
- AUR62040181
- LOC110709274 (threonine dehydratase biosynthetic, chloroplastic-like)

Identifier: 4.2.5
Parent bin: Amino acid metabolism > degradation
Child terms with annotated genes: Amino acid metabolism > degradation > threonine > threonine aldolase (2); Amino acid metabolism > degradation > threonine > threonine dehydratase (2)
